One subsystem of 679663.3 (emmamglass/ProbioticsAndWomensHealth), a genome-scale metabolic model of Corynebacterium canis: 12 reactions and 11 genes.
The model file names no subsystems; reactions are grouped by the subsystem or pathway that their identifiers have in BiGG, VMH, KEGG or MetaCyc, so a group may be only a fragment of its pathway.
The model names genes by KEGG entries, such as chn:A605_05410. These are probably homologs, not this organism's own genes.

1. (R)-Pantoate:NADP+ 2-oxidoreductase, EC 1.1.1.169
   Pantoate + NADP <-> 2-Dehydropantoate + NADPH + H+  (cytosol)
   Genes: chn:A605_05410 or pei:H9L10_11700

2. ATP:pantothenate 4'-phosphotransferase, EC 2.7.1.33, 2.7.1.34
   Pantetheine + ATP <-> Phosphopantetheine + ADP + H+  (cytosol)
   Genes: chn:A605_04950

3. Pantetheine-Phosphate Adenylyltransferase, EC 2.7.7.3
   Phosphopantetheine + ATP -> Dephospho-CoA + PPi  (cytosol)
   Genes: cef:CE1441

4. Dephospho-Coa Kinase, EC 2.7.1.24
   ATP + Dephospho-CoA -> ADP + CoA + H+  (cytosol)
   Genes: cuv:CUREI_05645

5. ATP:pantothenate 4'-phosphotransferase, EC 2.7.1.33
   N-Pantothenoylcysteine + ATP <-> (R)-4'-Phosphopantothenoyl-L-cysteine + ADP + H+  (cytosol)
   Genes: chn:A605_04950

6. N-[(R)-4'-Phosphopantothenoyl]-L-cysteine carboxy-lyase, EC 4.1.1.36
   (R)-4'-Phosphopantothenoyl-L-cysteine + H+ -> CO2 + Phosphopantetheine  (cytosol)
   Genes: caqu:CAQU_06830

7. Acetolactate Synthase, EC 2.2.1.6
   2 Pyruvate + H+ -> ALCTT + CO2  (cytosol)
   Genes: cdx:CDES_06170 or caqu:CAQU_05480

8. 2,3-Dihydroxy-3-Methylbutanoate:Nadp+ Oxidoreductase (Isomerizing), EC 1.1.1.86
   NADPH + H+ + ALCTT <-> NADP + 2,3-Dihydroxy-isovalerate  (cytosol)
   Genes: caz:CARG_04035 or cstr:CBE89_07870

9. 2,3-Dihydroxy-3-methylbutanoate hydro-lyase, EC 4.2.1.9
   2,3-Dihydroxy-isovalerate -> H2O + 3-Methyl-2-oxobutanoate  (cytosol)
   Genes: caqu:CAQU_05465

10. ATP:pantothenate 4-phosphotransferase
   PAN [extracellular] + H2O [cytosol] + ATP [cytosol] -> ADP [cytosol] + Phosphate [cytosol] + H+ [cytosol] + PAN [cytosol]

11. ATP:pantothenate 4'-phosphotransferase, EC 2.7.1.33
   PAN + ATP <-> 4-phosphopantothenate + ADP + H+  (cytosol)
   Genes: chn:A605_04950

12. (R)-4'-Phosphopantothenate:L-Cysteine Ligase, EC 6.3.2.5
   4-phosphopantothenate + CTP + L-Cysteine -> PPi + CMP + 2 H+ + (R)-4'-Phosphopantothenoyl-L-cysteine  (cytosol)
   Genes: caqu:CAQU_06830

Genes: caqu:CAQU_05465, chn:A605_05410, pei:H9L10_11700, cef:CE1441, chn:A605_04950, cdx:CDES_06170, caqu:CAQU_05480, caz:CARG_04035, cstr:CBE89_07870, caqu:CAQU_06830, cuv:CUREI_05645

Subsystem: Pantothenate and CoA biosynthesis